RNA degradation - Colias croceus (clouded yellow)
KEGG pathway ccrc03018
Organism: Colias croceus (clouded yellow) (Eukaryotes > Animals > Insects > Lepidoptera)
Projected from a reference pathway through KEGG orthologs, so not all of it need apply to this organism.
Class: Genetic Information Processing > Folding, sorting and degradation

[Interactions and regulation (reference wiring, genes placed by orthology)]
- PAN2 binds PAN3.
- Pabp binds Tob.
- Pabp activates PAN3 by binding.
- Pabp activates 123692064 [CNOT7_8]/123692065 [CNOT7_8].

[Genes]
- Dcps (123703805): m7GpppX diphosphatase [K12584; EC 3.6.1.59]
- Csl4 (123702734): exosome complex component CSL4 [K07573]
- Rrp4 (123701440): exosome complex component RRP4 [K03679]
- Rrp40 (123696530): exosome complex component RRP40 [K03681]
- 123691846: exosome complex component RRP43-like [K12586]
- Mtr3 (123701929): exosome complex component MTR3 isoform X1 [K12587]
- Rrp42 (123692022): exosome complex component RRP42 [K12589]
- Ski6 (123703165): exosome complex component RRP41 [K11600]
- Rrp46 (123699666): exosome complex component RRP46 [K12590]
- Rrp45 (123691607): exosome complex component RRP45 [K03678]
- Dis3 (123693415): exosome complex exonuclease RRP44 isoform X1 [K12585; EC 3.1.13.-]
- Rrp6 (123705181): exosome component 10 isoform X1 [K12591; EC 3.1.13.-]
- Rrp47 (123697594): nuclear nucleic acid-binding protein C1D [K12592]
- Mpp6 (123705793): M-phase phosphoprotein 6 [K12593]
- 123701631: non-canonical poly(A) RNA polymerase protein Trf4-1-like [K03514; EC 2.7.7.19]
- Mtr4 (123706179): exosome RNA helicase MTR4 [K12598; EC 5.6.2.6]
- tst (123699695): helicase SKI2W [K12599; EC 5.6.2.6]
- 123698770: WD repeat-containing protein 61-like [K12602]
- twin (123695043): CCR4-NOT transcription complex subunit 6 isoform X1 [K12603; EC 3.1.13.4]
- Not1 (123705509): CCR4-NOT transcription complex subunit 1 isoform X1 [K12604]
- Rga (123700866): CCR4-NOT transcription complex subunit 2 isoform X1 [K12605]
- Not3 (123696521): CCR4-NOT transcription complex subunit 3 isoform X1 [K12580]
- 123692064: CCR4-NOT transcription complex subunit 7-like isoform X1 [K12581]
- 123692065: CCR4-NOT transcription complex subunit 7-like [K12581]
- Rcd-1 (123700857): CCR4-NOT transcription complex subunit 9 [K12606]
- Tob (123691078): protein Tob1 [K14443]
- Pabp (123692607): polyadenylate-binding protein 1-A [K13126]
- PAN2 (123696092): PAN2-PAN3 deadenylation complex catalytic subunit PAN2 [K12571; EC 3.1.13.4]
- PAN3 (123705176): PAN2-PAN3 deadenylation complex subunit PAN3 isoform X1 [K12572]
- DCP1 (123696004): mRNA-decapping enzyme 1A [K12611; EC 3.-.-.-]
- DCP2 (123698371): m7GpppN-mRNA hydrolase-like [K12613; EC 3.6.1.62]
- 123705598: m7GpppN-mRNA hydrolase-like [K12613; EC 3.6.1.62]
- me31B (123693993): ATP-dependent RNA helicase me31b [K12614; EC 5.6.2.7]
- Ge-1 (123706159): enhancer of mRNA-decapping protein 4-like [K12616]
- pcm (123692467): 5'-3' exoribonuclease 1 isoform X1 [K12618; EC 3.1.13.-]
- Rat1 (123699529): 5'-3' exoribonuclease 2 homolog [K12619; EC 3.1.13.-]
- LSm1 (123696825): U6 snRNA-associated Sm-like protein LSm1 [K12620]
- 123704380: U6 snRNA-associated Sm-like protein LSm2 [K12621]
- LSm3 (123698133): U6 snRNA-associated Sm-like protein LSm3 [K12622]
- 123704739: U6 snRNA-associated Sm-like protein LSm4 [K12623]
- 123695389: U6 snRNA-associated Sm-like protein LSm5 [K12624]
- LSm7 (123698027): U6 snRNA-associated Sm-like protein LSm7 [K12626]
- 123694858: U6 snRNA-associated Sm-like protein LSm8 [K12627]
- Eno (123695960): enolase [K01689; EC 4.2.1.11]
- 123705104: enolase-like [K01689; EC 4.2.1.11]
- PNPase (123699631): polyribonucleotide nucleotidyltransferase 1, mitochondrial [K00962; EC 2.7.7.8]
- Pfk (123697309): ATP-dependent 6-phosphofructokinase isoform X1 [K00850; EC 2.7.1.11]
- Hsc70-5 (123702142): heat shock 70 kDa protein cognate 5 isoform X1 [K04043]
- 123697824: heat shock protein 60A-like [K04077; EC 5.6.1.7]
- 123699867: 63 kDa chaperonin, mitochondrial-like isoform X1 [K04077; EC 5.6.1.7]
